Glycolate biosynthesis in Caballeronia mineralivorans PML1(12)

Class: Organic acid metabolism. Proteins placed by automatic annotation (unreviewed entries).

Sub-pathway: glycolate from 2-phosphoglycolate
Step 1 of 1: phosphoglycolate phosphatase (EC 3.1.3.18). Genes: EOS_43140 (A0A0J1CHV5)
  2-phosphoglycolate + H2O = glycolate + phosphate [RHEA:14369]
